Glutathione biosynthesis in Neisseria weaveri

Class: Sulfur metabolism. Proteins placed by automatic annotation (unreviewed entries).

Sub-pathway: glutathione from L-cysteine and L-glutamate
Step 2 of 2: glutathione synthase (EC 6.3.2.3). Genes: gshB (NCTC12742_01890, A0A3S4ZAJ9)
  gamma-L-glutamyl-L-cysteine + glycine + ATP = glutathione + ADP + phosphate + H(+) [RHEA:13557]
